Clusters of the STRING functional association network
Organism: Microbacterium oxydans

Mixed, incl. DNA replication, synthesis of RNA primer, and DNA-directed DNA polymerase: dnaB, ssb, dnaX_1, recR, yedA, dnaE, dnaG
DNA dealkylation: tag, ogt_1, alkA_2, ada, ogt_2
Mixed, incl. DNA ligase (ATP) activity, and 5-3 exonuclease: ydaF_1, fpg2, ykoU, KJL29372.1, lig, KJL28981.1, ykoV, polX, ypcP, KJL28126.1, KJL28515.1
DNA ligase (ATP) activity, and 5-3 exonuclease: ykoU, KJL29372.1, lig, polX, ypcP, KJL28515.1
Mixed, incl. Type II/IV secretion system protein: KJL28662.1, KJL28663.1, KJL28664.1, KJL28665.1, KJL28666.1
Mixed, incl. Nucleotidyl transferase, and RNA pseudouridylate synthase: glmM, rluA, nicR, ysnE, glmU_1, prs
Mixed, incl. Diaminopimelate biosynthesis, and FtsK domain: clgR_2, cinA, pgsA2, spoIIIE, mshD_6, rnj, dapA_4, KJL28192.1, dapB, pspA, yhdN_3
Mixed, incl. FtsK domain, and CDP-alcohol phosphatidyltransferase: clgR_2, cinA, pgsA2, spoIIIE, mshD_6
Mixed, incl. Isoprenoid biosynthetic process, and tRNA processing: KJL33815.1, rlmN, KJL31073.1, KJL29267.1, ispDF, ydfJ_2, ubiA, KJL28739.1, KJL28740.1, crtN_2, crtB, KJL28743.1, idi, KJL28745.1, KJL27693.1, recO, KJL27695.1, gpx1, dusC, dgt, oppF_8, dxs, ypeA, KJL28172.1, miaA, miaB, ispG, dxr, ispH, xseA, xseB, KJL28530.1, cynT, fumC
Mixed, incl. Isoprenoid biosynthetic process, and DNA catabolic process: KJL33815.1, rlmN, KJL29267.1, ispDF, ydfJ_2, ubiA, KJL28739.1, KJL28740.1, crtN_2, crtB, KJL28743.1, idi, KJL28745.1, KJL27693.1, recO, KJL27695.1, dxs, ypeA, KJL28172.1, miaA, miaB, ispG, dxr, ispH, xseA, xseB, KJL28530.1, cynT, fumC
Isoprenoid biosynthetic process, and DNA catabolic process: KJL29267.1, ispDF, ydfJ_2, ubiA, KJL28739.1, KJL28740.1, crtN_2, crtB, KJL28743.1, idi, KJL28745.1, KJL27693.1, recO, KJL27695.1, dxs, ispG, dxr, ispH, xseA, xseB, KJL28530.1, cynT, fumC
Mixed, incl. Isoprene biosynthesis, and DNA catabolic process: ispDF, KJL27693.1, recO, KJL27695.1, dxs, ispG, dxr, ispH, xseA, xseB, KJL28530.1, cynT, fumC
Isoprene biosynthesis: ispDF, dxs, ispG, dxr, ispH
DNA catabolic process, and Fumarase C C-terminus: xseA, xseB, KJL28530.1, cynT, fumC
Mixed, incl. Carotenoid biosynthetic process, and Membrane transport protein MMPL domain: KJL29267.1, ydfJ_2, ubiA, KJL28739.1, KJL28740.1, crtN_2, crtB, KJL28743.1, idi, KJL28745.1
Ribosome: rpsN, rpmG2, rpmB, rplI, rpsR1, rpsF, rpmH, rplA, rplK, rplQ, rpsK, rpsM, rpmJ, infA, secY, rplO, rpmD, rpsE, rplR, rplF, rpsH, rplE, rplX, rplN, rpsQ, rpmC, rplP, rpsC, rplV, rpsS, rplB, rplW, rplD, rplC, fusA, rpsL, rplM, rpsI, rplJ, rplL_2, rplY, infC, rpmI, rplT, rpsA, rplU, rpmA, rpsT, rpmE2, rpsD, rplS, gltX
Carotenoid biosynthetic process: ubiA, KJL28739.1, KJL28740.1, crtN_2, crtB
Ribosome: rpsN, rpmG2, rpmB, rplI, rpsR1, rpsF, rpmH, rplQ, rpsK, rpsM, rpmJ, rplO, rpmD, rplR, rplF, rpsH, rplE, rplX, rplN, rpsQ, rpmC, rplP, rpsC, rplV, rpsS, rplB, rplD, fusA, rpsL, rplM, rpsI, rplL_2, rplY, infC, rpmI, rplT, rpsA, rplU, rpmA, rpsT, rpmE2, rpsD, rplS
Mixed, incl. Radical SAM, and 5-amino-6-(5-phosphoribosylamino)uracil reductase activity: KJL33815.1, rlmN, ypeA, KJL28172.1, miaA, miaB
Mixed, incl. DoxX family, and dGTP catabolic process: KJL31073.1, gpx1, dusC, dgt, oppF_8
Mixed, incl. Pyridine nucleotide biosynthetic process, and Pteridine-containing compound biosynthetic process: KJL30641.1, tilS, KJL29602.1, hpt, ftsH_1, folE, folP1, folB, folK, KJL29609.1, KJL29610.1, KJL29611.1, KJL29612.1, mtnN, nadE, recD, KJL29160.1, KJL28671.1, pncB1, murI, rdgB, czcD_3, KJL27630.1, KJL27631.1, fgs, KJL27634.1, ligA, mnmA, iscS_1, KJL28494.1, nadA, nadB, nadC, iscS_2, gno_3
Mixed, incl. Pyridine nucleotide biosynthetic process, and [2Fe-2S] cluster assembly: KJL28671.1, pncB1, murI, rdgB, czcD_3, ligA, mnmA, iscS_1, KJL28494.1, nadA, nadB, nadC, iscS_2, gno_3
Ribosome: rpsN, rpmG2, rpmB, rplI, rpsR1, rpsF, rpmH, rplQ, rpsK, rpsM, rpmJ, rplO, rpmD, rplR, rplF, rpsH, rplE, rplX, rplN, rpsQ, rpmC, rplP, rpsC, rplV, rpsS, rplB, rplD, fusA, rpsL, rplM, rpsI, rplY, rpsA, rplU, rpmA, rpsT, rpsD, rplS
NAD biosynthetic process, and [2Fe-2S] cluster assembly: KJL28494.1, nadA, nadB, nadC, iscS_2
Mixed, incl. Isochorismatase-like, and Asp/Glu/Hydantoin racemase: KJL28671.1, pncB1, murI, rdgB, czcD_3
Structural constituent of ribosome: rplI, rpsR1, rpsF, rpmH, rplQ, rpsM, rpmJ, rplO, rpmD, rplR, rplF, rpsH, rplE, rplX, rplN, rpsQ, rpmC, rplP, rpsC, rplV, rpsS, rplB, rplD, fusA, rpsL, rplM, rpsI, rplY, rplU, rpmA, rpsT, rplS
Mixed, incl. Pteridine-containing compound biosynthetic process, and Bacterial PH domain: KJL30641.1, tilS, KJL29602.1, hpt, ftsH_1, folE, folP1, folB, folK, KJL29609.1, KJL29610.1, KJL29611.1, KJL29612.1, KJL27630.1, KJL27631.1, fgs, KJL27634.1
Mixed, incl. Folic acid metabolic process, and Bacterial PH domain: KJL30641.1, tilS, hpt, ftsH_1, folE, folP1, folB, folK, KJL29609.1, KJL29610.1, KJL29611.1, KJL29612.1
Folic acid metabolic process, and GTP cyclohydrolase I, C-terminal/NADPH-dependent 7-cyano-7-deazaguanine reductase: ftsH_1, folE, folP1, folB, folK
Structural constituent of ribosome: rplQ, rpsM, rpmJ, rplO, rpmD, rplF, rpsH, rplE, rplX, rplN, rpsQ, rpmC, rpsC, rplV, rpsS, rplB, rplD, fusA, rpsL, rplM, rpsI, rplU, rpmA, rplS
Structural constituent of ribosome: rplQ, rpsM, rpmJ, rplO, rpmD, rplF, rpsH, rplE, rplX, rpsQ, rpmC, rpsC, rplV, rpsS, rplB, fusA, rpsL
Structural constituent of ribosome: rplQ, rpsM, rplO, rpmD, rpsH, rplE, rplX, rpsQ, rpmC, rpsC, rplV, rpsS
Mixed, incl. Ribosomal subunit, and K Homology domain, type 2: rplQ, rpsM, rplO, rpsQ, rpsC, rplV, rpsS
Citrate cycle (TCA cycle), and Protein lipoylation: sdhA_1, actP_1, pdhC_1, bkdB_1, bkdA_1, prpB_1, lpd, prpD, prpB_2, gltA, putA_1, lipM, gltT, putA_2, acoA, bfmBAB, pdhC_2, pdhC_3, bkdB_2, bkdA_2, pdhC_4, bkdB_3, bkdA_3, icl, aceB, mdh, sucC, sucD, icd, pta, ackA, acsA_2, KJL28809.1, ksdD, sdhB, sdhA_2, KJL28937.1, KJL28938.1, KJL28958.1, punA, lpdA, KJL28971.1, lpdC, aceE, ldh2, aceF, pdhD, pepA, KJL27822.1, acnA, pdhC_5, bkdB_4, bkdA_4, lipB, lipA, kgd, gltA2, gcvP, gcvH
Citrate cycle (TCA cycle), and Protein lipoylation: pdhC_1, bkdB_1, bkdA_1, lpd, lipM, acoA, bfmBAB, pdhC_2, pdhC_3, bkdB_2, bkdA_2, pdhC_4, bkdB_3, bkdA_3, KJL28958.1, punA, lpdA, lpdC, aceE, aceF, pdhD, pepA, KJL27822.1, pdhC_5, bkdB_4, bkdA_4, lipB, lipA, kgd, gcvP, gcvH
Oxidoreductase activity, acting on the aldehyde or oxo group of donors, disulfide as acceptor, and S-acetyltransferase activity: pdhC_1, bkdB_1, bkdA_1, lpd, lipM, acoA, bfmBAB, pdhC_2, pdhC_3, bkdB_2, bkdA_2, pdhC_4, bkdB_3, bkdA_3, lpdC, aceE, pdhC_5, bkdB_4, bkdA_4, lipB, lipA, kgd, gcvP, gcvH
Pyruvate dehydrogenase activity, and S-acetyltransferase activity: pdhC_1, bkdB_1, bkdA_1, lpd, acoA, bfmBAB, pdhC_2, pdhC_3, bkdB_2, bkdA_2, pdhC_4, bkdB_3, bkdA_3, lpdC, aceE, pdhC_5, bkdB_4, bkdA_4
Pyruvate dehydrogenase activity, and e3 binding domain: pdhC_1, bkdB_1, bkdA_1, lpd, acoA, bfmBAB, pdhC_2, pdhC_3, bkdB_2, bkdA_2, pdhC_4, bkdB_3, bkdA_3
Pyruvate dehydrogenase activity, and e3 binding domain: pdhC_1, bkdB_1, bkdA_1, pdhC_4, bkdB_3, bkdA_3
Protein lipoylation, and Glycine cleavage complex: lipM, lipB, lipA, kgd, gcvP, gcvH
